One subsystem of AGORA2 Staphylococcus nepalensis ERR2221195, a genome-scale metabolic model of Staphylococcus nepalensis ERR2221195, version 2.01: 9 reactions and 7 genes.

- Acetyl-CoA + Butanoyl-CoA ⇌ 3-Oxohexanoyl-CoA + Coenzyme A in the cytosol. acetyl-CoA C-acyltransferase (butanoyl-CoA) (r) (EC 2.3.1.16), encoded by (ERR2221195.contigs.RAST.CDS.1644 or ERR2221195.contigs.RAST.CDS.1956 or ERR2221195.contigs.RAST.CDS.2421) or (ERR2221195.contigs.RAST.CDS.1956 or ERR2221195.contigs.RAST.CDS.2421).
- Acetyl-CoA + Hexanoyl-CoA (n-C6:0CoA) ⇌ 3-Oxooctanoyl-CoA + Coenzyme A in the cytosol. acetyl-CoA C-acyltransferase (hexanoyl-CoA) (r) (EC 2.3.1.16), encoded by ERR2221195.contigs.RAST.CDS.2421 or ERR2221195.contigs.RAST.CDS.1644 or ERR2221195.contigs.RAST.CDS.1956.
- Acetyl-CoA + Octanoyl-CoA (n-C8:0CoA) ⇌ 3-Oxodecanoyl-CoA + Coenzyme A in the cytosol. acetyl-CoA C-acyltransferase (octanoyl-CoA) (r) (EC 2.3.1.16), encoded by ERR2221195.contigs.RAST.CDS.1956 or ERR2221195.contigs.RAST.CDS.1644 or ERR2221195.contigs.RAST.CDS.2421.
- Acetyl-CoA + Decanoyl-CoA (n-C10:0CoA) ⇌ 3-Oxododecanoyl-CoA + Coenzyme A in the cytosol. acetyl-CoA C-acyltransferase (decanoyl-CoA) (r) (EC 2.3.1.16), encoded by ERR2221195.contigs.RAST.CDS.2421 or ERR2221195.contigs.RAST.CDS.1644 or ERR2221195.contigs.RAST.CDS.1956.
- Acetyl-CoA + Dodecanoyl-CoA (n-C12:0CoA) ⇌ 3-Oxotetradecanoyl-CoA + Coenzyme A in the cytosol. acetyl-CoA C-acyltransferase (dodecanoyl-CoA) (r) (EC 2.3.1.16), encoded by ERR2221195.contigs.RAST.CDS.2421 or ERR2221195.contigs.RAST.CDS.1644 or ERR2221195.contigs.RAST.CDS.1956.
- Acetyl-CoA + Tetradecanoyl-CoA (n-C14:0CoA) ⇌ 3-oxopalmitoyl-CoA(4-) + Coenzyme A in the cytosol. acetyl-CoA C-acyltransferase (tetradecanoyl-CoA) (r) (EC 2.3.1.16), encoded by ERR2221195.contigs.RAST.CDS.2421 or ERR2221195.contigs.RAST.CDS.1956 or ERR2221195.contigs.RAST.CDS.1644.
- Acetyl-CoA + ATP + Bicarbonate → ADP + proton + Malonyl-CoA + hydrogenphosphate in the cytosol. Acetyl Coenzyme A Carboxylase (EC 6.4.1.2), encoded by ERR2221195.contigs.RAST.CDS.1205.
- acyl carrier protein + Malonyl-CoA ⇌ Coenzyme A + Malonyl-[acyl-carrier protein] in the cytosol. Malonyl Coenzyme A-Acp Transacylase (EC 2.3.1.85), encoded by ERR2221195.contigs.RAST.CDS.144.
- acyl carrier protein + Acetyl-CoA ⇌ Acetyl-ACP + Coenzyme A in the cytosol. Acetyl Coenzyme A Acp Transacylase (EC 2.3.1.38), encoded by ERR2221195.contigs.RAST.CDS.1016 and ERR2221195.contigs.RAST.CDS.1015.

Genes: ERR2221195.contigs.RAST.CDS.1644, ERR2221195.contigs.RAST.CDS.1956, ERR2221195.contigs.RAST.CDS.2421, ERR2221195.contigs.RAST.CDS.1205, ERR2221195.contigs.RAST.CDS.1016, ERR2221195.contigs.RAST.CDS.1015, ERR2221195.contigs.RAST.CDS.144

Subsystem: Fatty acid oxidation